# Protein homeostasis > protein quality control > smallHsp holdase chaperone activities > class-M-II protein

Organism: Chenopodium quinoa
Source: MapMan bin assignment (PLAZA 5.0)

Genes assigned to this bin (3):
- LOC110698656 (26.5 kDa heat shock protein, mitochondrial-like)
- LOC110703245 (26.5 kDa heat shock protein, mitochondrial-like)
- LOC110738892 (small heat shock protein, chloroplastic-like)

Identifier: 19.1.8.9
Parent bin: Protein homeostasis > protein quality control > smallHsp holdase chaperone activities
